Pathway: Ribosome biogenesis in eukaryotes - Acinetobacter vivianii
KEGG pathway aviv03008
Organism: Acinetobacter vivianii (Prokaryotes > Bacteria > other Gammaproteobacteria > Acinetobacter)
Projected from a reference pathway through KEGG orthologs, so not all of it need apply to this organism.
Class: Genetic Information Processing > Translation

Genes:
rnc (LF296_06225): ribonuclease III [K03685; EC 3.1.26.3]
orn (LF296_02775): oligoribonuclease [K13288; EC 3.1.-.-]
